Organism: Mus musculus
Source: Rat Genome Database Pathway Ontology annotations
Evidence codes: ISO sequence orthology

Genes annotated directly: ISO from SMPDB (7):
Abcc1, Abcb1a, Abcc2, Abcg2, Tuba1b, Slco1b2, Tubb1

Pathway: docetaxel pharmacodynamics pathway
The pathway of docetaxel-target interaction and of the biochemical or physiological responses to drug. Docetaxel  is used as a chemotherapeutic agent for the treatment of various cancers. Genetic variations can cause differences in the response of the organism to the drug.
Identifier: PW:0001770
Parent terms: is a docetaxel drug pathway
